Myo-inositol degradation into D-glucuronate in Klebsormidium nitens

Class: Polyol metabolism. Proteins placed by automatic annotation (unreviewed entries).

Sub-pathway: D-glucuronate from myo-inositol
Step 1 of 1: inositol oxygenase (EC 1.13.99.1). Genes: KFL_000010150 (A0A0U9HHZ1)
  myo-inositol + O2 = D-glucuronate + H2O + H(+) [RHEA:23696]
